Organism: Populus trichocarpa
Source: PlantRegMap (part 2 of 2)
Method: promoter scan with the factor's binding motif, no further support

Genes with the motif in their promoter, continued:
Potri.008G225700, Potri.009G002400, Potri.009G003300, Potri.009G007200, Potri.009G008300, Potri.009G008800, Potri.009G010100, Potri.009G010200, Potri.009G011600, Potri.009G012700, Potri.009G017000, Potri.009G017500, Potri.009G017700, Potri.009G028100, Potri.009G034200, Potri.009G035000, Potri.009G037600, Potri.009G040100, Potri.009G043700, Potri.009G045100, Potri.009G046400, Potri.009G049600, Potri.009G050600, Potri.009G051100, Potri.009G051900,
Potri.009G053200, Potri.009G053800, Potri.009G055500, Potri.009G058200, Potri.009G062200, Potri.009G067600, Potri.009G068100, Potri.009G074200, Potri.009G078600, Potri.009G079000, Potri.009G081500, Potri.009G084900, Potri.009G093100, Potri.009G096100, Potri.009G096600, Potri.009G101900, Potri.009G105100, Potri.009G105700, Potri.009G108100, Potri.009G110400, Potri.009G110700, Potri.009G112200, Potri.009G112700, Potri.009G115500, Potri.009G116300,
Potri.009G117700, Potri.009G122000, Potri.009G122200, Potri.009G124200, Potri.009G128100, Potri.009G128400, Potri.009G135600, Potri.009G139200, Potri.009G140200, Potri.009G140400, Potri.009G143000, Potri.009G148700, Potri.009G152500, Potri.009G153300, Potri.009G155600, Potri.009G156100, Potri.009G156400, Potri.009G157900, Potri.009G158800, Potri.009G159300, Potri.009G161400, Potri.009G167500, Potri.009G167600, Potri.009G169000, Potri.009G170000,
Potri.009G170600, Potri.010G001200, Potri.010G002400, Potri.010G003900, Potri.010G005400, Potri.010G010700, Potri.010G011100, Potri.010G014700, Potri.010G014900, Potri.010G016500, Potri.010G016600, Potri.010G019400, Potri.010G020800, Potri.010G023100, Potri.010G028300, Potri.010G029500, Potri.010G032800, Potri.010G034000, Potri.010G034100, Potri.010G035000, Potri.010G035500, Potri.010G038200, Potri.010G038400, Potri.010G038600, Potri.010G043900,
Potri.010G045500, Potri.010G046800, Potri.010G048400, Potri.010G050900, Potri.010G055800, Potri.010G063000, Potri.010G065800, Potri.010G070700, Potri.010G073300, Potri.010G074100, Potri.010G075000, Potri.010G076800, Potri.010G079600, Potri.010G080100, Potri.010G081100, Potri.010G082500, Potri.010G085000, Potri.010G086200, Potri.010G086300, Potri.010G087700, Potri.010G094200, Potri.010G094800, Potri.010G095100, Potri.010G096500, Potri.010G096900,
Potri.010G097900, Potri.010G098500, Potri.010G099500, Potri.010G102200, Potri.010G103000, Potri.010G103100, Potri.010G104700, Potri.010G104800, Potri.010G106300, Potri.010G106400, Potri.010G106500, Potri.010G106800, Potri.010G108200, Potri.010G112100, Potri.010G114900, Potri.010G115200, Potri.010G118000, Potri.010G118500, Potri.010G122900, Potri.010G123200, Potri.010G123900, Potri.010G125600, Potri.010G126300, Potri.010G130600, Potri.010G131100,
Potri.010G132400, Potri.010G132800, Potri.010G139000, Potri.010G140000, Potri.010G141300, Potri.010G144300, Potri.010G151000, Potri.010G153300, Potri.010G162500, Potri.010G163300, Potri.010G165300, Potri.010G165500, Potri.010G167300, Potri.010G167700, Potri.010G168200, Potri.010G169800, Potri.010G172700, Potri.010G172800, Potri.010G172900, Potri.010G175500, Potri.010G184100, Potri.010G187400, Potri.010G188600, Potri.010G194000, Potri.010G195700,
Potri.010G196500, Potri.010G197700, Potri.010G202600, Potri.010G202900, Potri.010G203900, Potri.010G205600, Potri.010G207100, Potri.010G207800, Potri.010G208800, Potri.010G211200, Potri.010G211400, Potri.010G213300, Potri.010G213400, Potri.010G217500, Potri.010G217600, Potri.010G217900, Potri.010G218100, Potri.010G221400, Potri.010G223000, Potri.010G223500, Potri.010G226800, Potri.010G227000, Potri.010G227200, Potri.010G228200, Potri.010G232400,
Potri.010G233900, Potri.010G234500, Potri.010G240900, Potri.010G241300, Potri.010G241800, Potri.010G242000, Potri.010G246200, Potri.010G249700, Potri.010G251800, Potri.010G253100, Potri.010G253800, Potri.010G255300, Potri.011G001100, Potri.011G002500, Potri.011G003200, Potri.011G004900, Potri.011G006900, Potri.011G010200, Potri.011G011800, Potri.011G017200, Potri.011G021300, Potri.011G021900, Potri.011G023400, Potri.011G024100, Potri.011G024200,
Potri.011G025500, Potri.011G025700, Potri.011G027000, Potri.011G027200, Potri.011G032500, Potri.011G037500, Potri.011G042500, Potri.011G047000, Potri.011G048800, Potri.011G052500, Potri.011G055000, Potri.011G055400, Potri.011G056300, Potri.011G056600, Potri.011G062300, Potri.011G068000, Potri.011G069100, Potri.011G071400, Potri.011G075200, Potri.011G076500, Potri.011G081100, Potri.011G083100, Potri.011G085100, Potri.011G085200, Potri.011G087600,
Potri.011G087800, Potri.011G090800, Potri.011G093400, Potri.011G093600, Potri.011G095300, Potri.011G096200, Potri.011G096400, Potri.011G096700, Potri.011G103000, Potri.011G105300, Potri.011G120000, Potri.011G124000, Potri.011G124600, Potri.011G125500, Potri.011G125700, Potri.011G126800, Potri.011G128300, Potri.011G130100, Potri.011G130400, Potri.011G131400, Potri.011G132400, Potri.011G134100, Potri.011G134400, Potri.011G134500, Potri.011G141000,
Potri.011G141200, Potri.011G142700, Potri.011G144500, Potri.011G149400, Potri.011G150100, Potri.011G151900, Potri.011G153000, Potri.011G153100, Potri.011G153900, Potri.011G162000, Potri.011G165100, Potri.011G165700, Potri.012G000500, Potri.012G001500, Potri.012G005000, Potri.012G006100, Potri.012G007300, Potri.012G008400, Potri.012G010400, Potri.012G011500, Potri.012G011700, Potri.012G012200, Potri.012G016700, Potri.012G020800, Potri.012G021300,
Potri.012G021400, Potri.012G026000, Potri.012G026300, Potri.012G027000, Potri.012G028100, Potri.012G029100, Potri.012G029700, Potri.012G030100, Potri.012G030800, Potri.012G031100, Potri.012G033100, Potri.012G034100, Potri.012G036300, Potri.012G036700, Potri.012G039900, Potri.012G047600, Potri.012G047800, Potri.012G050100, Potri.012G050200, Potri.012G052200, Potri.012G055500, Potri.012G058700, Potri.012G061500, Potri.012G064600, Potri.012G064700,
Potri.012G065000, Potri.012G065100, Potri.012G067000, Potri.012G068300, Potri.012G068700, Potri.012G070100, Potri.012G071700, Potri.012G079500, Potri.012G079600, Potri.012G081200, Potri.012G082200, Potri.012G082300, Potri.012G084200, Potri.012G085300, Potri.012G088000, Potri.012G092700, Potri.012G094600, Potri.012G094900, Potri.012G095700, Potri.012G103100, Potri.012G105900, Potri.012G106200, Potri.012G108700, Potri.012G109100, Potri.012G109300,
Potri.012G112600, Potri.012G112800, Potri.012G114300, Potri.012G114900, Potri.012G115400, Potri.012G115800, Potri.012G116400, Potri.012G116500, Potri.012G120000, Potri.012G122300, Potri.012G123300, Potri.012G124100, Potri.012G127000, Potri.012G132900, Potri.012G135200, Potri.012G135900, Potri.012G136600, Potri.012G137000, Potri.012G138300, Potri.012G140700, Potri.012G142200, Potri.012G144200, Potri.012G144700, Potri.012G145100, Potri.012G145400,
Potri.013G000400, Potri.013G006200, Potri.013G015300, Potri.013G015600, Potri.013G016100, Potri.013G023300, Potri.013G023500, Potri.013G025800, Potri.013G026400, Potri.013G026500, Potri.013G028900, Potri.013G030600, Potri.013G033400, Potri.013G035200, Potri.013G037600, Potri.013G042200, Potri.013G042700, Potri.013G044300, Potri.013G044500, Potri.013G045400, Potri.013G045700, Potri.013G049400, Potri.013G050200, Potri.013G051100, Potri.013G052200,
Potri.013G062500, Potri.013G067000, Potri.013G069700, Potri.013G070200, Potri.013G070700, Potri.013G070800, Potri.013G073000, Potri.013G075700, Potri.013G075800, Potri.013G075900, Potri.013G076100, Potri.013G081400, Potri.013G085900, Potri.013G091400, Potri.013G092000, Potri.013G093800, Potri.013G094100, Potri.013G094300, Potri.013G096200, Potri.013G098600, Potri.013G099500, Potri.013G102700, Potri.013G103300, Potri.013G105000, Potri.013G106600,
Potri.013G110500, Potri.013G115900, Potri.013G116200, Potri.013G117000, Potri.013G121400, Potri.013G122100, Potri.013G122800, Potri.013G124700, Potri.013G125000, Potri.013G126000, Potri.013G126300, Potri.013G128800, Potri.013G142600, Potri.013G144500, Potri.013G146300, Potri.013G148000, Potri.013G148100, Potri.013G151700, Potri.013G161000, Potri.013G161100, Potri.014G004700, Potri.014G005000, Potri.014G008200, Potri.014G009900, Potri.014G010000,
Potri.014G012300, Potri.014G013900, Potri.014G015100, Potri.014G020300, Potri.014G024500, Potri.014G028700, Potri.014G029100, Potri.014G031500, Potri.014G032000, Potri.014G032400, Potri.014G032500, Potri.014G033800, Potri.014G036000, Potri.014G036900, Potri.014G046300, Potri.014G047700, Potri.014G049200, Potri.014G051200, Potri.014G051500, Potri.014G052900, Potri.014G053600, Potri.014G054300, Potri.014G055100, Potri.014G057000, Potri.014G062700,
Potri.014G063000, Potri.014G063100, Potri.014G065400, Potri.014G067300, Potri.014G070100, Potri.014G076800, Potri.014G078700, Potri.014G079600, Potri.014G080700, Potri.014G083600, Potri.014G083800, Potri.014G083900, Potri.014G084600, Potri.014G088200, Potri.014G090400, Potri.014G097100, Potri.014G097700, Potri.014G098200, Potri.014G099000, Potri.014G099900, Potri.014G101700, Potri.014G105500, Potri.014G107000, Potri.014G108700, Potri.014G109200,
Potri.014G110200, Potri.014G110300, Potri.014G111000, Potri.014G111400, Potri.014G113200, Potri.014G114500, Potri.014G114700, Potri.014G115400, Potri.014G116800, Potri.014G117300, Potri.014G117600, Potri.014G121400, Potri.014G126200, Potri.014G126500, Potri.014G128300, Potri.014G129200, Potri.014G130000, Potri.014G131400, Potri.014G132400, Potri.014G135300, Potri.014G137900, Potri.014G140500, Potri.014G140700, Potri.014G146700, Potri.014G152500,
Potri.014G157800, Potri.014G158600, Potri.014G162300, Potri.014G163600, Potri.014G164800, Potri.014G165300, Potri.014G168100, Potri.014G168600, Potri.014G169200, Potri.014G169300, Potri.014G169400, Potri.014G170800, Potri.014G171200, Potri.014G175100, Potri.014G175300, Potri.014G177000, Potri.014G178000, Potri.014G178900, Potri.014G180800, Potri.014G182600, Potri.014G182900, Potri.014G183600, Potri.014G183700, Potri.014G184700, Potri.014G185600,
Potri.014G185900, Potri.014G192500, Potri.014G192900, Potri.014G193500, Potri.014G194500, Potri.015G000400, Potri.015G000600, Potri.015G002100, Potri.015G003000, Potri.015G003900, Potri.015G007700, Potri.015G011200, Potri.015G012400, Potri.015G012700, Potri.015G012800, Potri.015G012900, Potri.015G014900, Potri.015G015100, Potri.015G015500, Potri.015G016400, Potri.015G017100, Potri.015G021000, Potri.015G021200, Potri.015G027800, Potri.015G027900,
Potri.015G028400, Potri.015G029700, Potri.015G036200, Potri.015G037500, Potri.015G038800, Potri.015G042100, Potri.015G042900, Potri.015G045500, Potri.015G046600, Potri.015G047600, Potri.015G050400, Potri.015G053200, Potri.015G054200, Potri.015G057300, Potri.015G058000, Potri.015G064400, Potri.015G066500, Potri.015G066700, Potri.015G070800, Potri.015G074800, Potri.015G075700, Potri.015G076500, Potri.015G078000, Potri.015G078300, Potri.015G082000,
Potri.015G086900, Potri.015G087900, Potri.015G091900, Potri.015G092000, Potri.015G092100, Potri.015G092300, Potri.015G092900, Potri.015G095100, Potri.015G096900, Potri.015G097900, Potri.015G100400, Potri.015G104400, Potri.015G104600, Potri.015G105600, Potri.015G110800, Potri.015G112300, Potri.015G112400, Potri.015G114700, Potri.015G121100, Potri.015G128000, Potri.015G128900, Potri.015G131100, Potri.015G133300, Potri.015G133400, Potri.015G136300,
Potri.015G139000, Potri.015G141900, Potri.015G142100, Potri.015G143900, Potri.015G144200, Potri.015G145300, Potri.015G146100, Potri.016G000500, Potri.016G001600, Potri.016G002400, Potri.016G007400, Potri.016G008300, Potri.016G009400, Potri.016G011300, Potri.016G011700, Potri.016G011900, Potri.016G012000, Potri.016G014800, Potri.016G015700, Potri.016G018700, Potri.016G022700, Potri.016G024500, Potri.016G029500, Potri.016G032600, Potri.016G042400,
Potri.016G043100, Potri.016G044000, Potri.016G052200, Potri.016G058000, Potri.016G059300, Potri.016G059400, Potri.016G059600, Potri.016G064300, Potri.016G065100, Potri.016G065800, Potri.016G066900, Potri.016G068700, Potri.016G069800, Potri.016G070100, Potri.016G071900, Potri.016G075000, Potri.016G075800, Potri.016G076100, Potri.016G081000, Potri.016G082000, Potri.016G082500, Potri.016G092500, Potri.016G094400, Potri.016G097900, Potri.016G100000,
Potri.016G101100, Potri.016G102300, Potri.016G103200, Potri.016G103800, Potri.016G104500, Potri.016G105100, Potri.016G106200, Potri.016G107800, Potri.016G118500, Potri.016G124700, Potri.016G125400, Potri.016G131200, Potri.016G135900, Potri.016G141500, Potri.016G142200, Potri.016G143600, Potri.016G143700, Potri.017G000800, Potri.017G001000, Potri.017G002900, Potri.017G004000, Potri.017G005800, Potri.017G006000, Potri.017G006200, Potri.017G006900,
Potri.017G007300, Potri.017G010400, Potri.017G014400, Potri.017G020800, Potri.017G024700, Potri.017G026600, Potri.017G028600, Potri.017G038500, Potri.017G038600, Potri.017G039500, Potri.017G041000, Potri.017G043500, Potri.017G044200, Potri.017G044300, Potri.017G044500, Potri.017G045300, Potri.017G051600, Potri.017G051800, Potri.017G054000, Potri.017G056600, Potri.017G056700, Potri.017G058100, Potri.017G058300, Potri.017G058400, Potri.017G059400,
Potri.017G060000, Potri.017G063200, Potri.017G064600, Potri.017G064800, Potri.017G065300, Potri.017G066900, Potri.017G069000, Potri.017G073800, Potri.017G076900, Potri.017G081400, Potri.017G081500, Potri.017G089400, Potri.017G093100, Potri.017G096900, Potri.017G097900, Potri.017G098000, Potri.017G099700, Potri.017G103200, Potri.017G103600, Potri.017G106800, Potri.017G110400, Potri.017G110800, Potri.017G116400, Potri.017G117900, Potri.017G119100,
Potri.017G119700, Potri.017G119800, Potri.017G119900, Potri.017G120700, Potri.017G120900, Potri.017G121400, Potri.017G121600, Potri.017G122000, Potri.017G122700, Potri.017G128900, Potri.017G129100, Potri.017G136600, Potri.017G137400, Potri.017G140100, Potri.017G142200, Potri.017G142500, Potri.017G144000, Potri.017G150900, Potri.017G154000, Potri.018G000500, Potri.018G000700, Potri.018G002800, Potri.018G005900, Potri.018G013000, Potri.018G015000,
Potri.018G019600, Potri.018G021700, Potri.018G026500, Potri.018G032900, Potri.018G035500, Potri.018G038600, Potri.018G038700, Potri.018G039100, Potri.018G039700, Potri.018G046600, Potri.018G047800, Potri.018G059200, Potri.018G059400, Potri.018G061300, Potri.018G062900, Potri.018G064700, Potri.018G066300, Potri.018G066400, Potri.018G067200, Potri.018G069700, Potri.018G070300, Potri.018G071100, Potri.018G071400, Potri.018G071900, Potri.018G073300,
Potri.018G073900, Potri.018G075800, Potri.018G079100, Potri.018G079800, Potri.018G081000, Potri.018G081500, Potri.018G082100, Potri.018G082600, Potri.018G084500, Potri.018G086500, Potri.018G089900, Potri.018G091500, Potri.018G094200, Potri.018G095100, Potri.018G095600, Potri.018G097400, Potri.018G098000, Potri.018G098300, Potri.018G103900, Potri.018G105900, Potri.018G111600, Potri.018G113100, Potri.018G113200, Potri.018G114400, Potri.018G116400,
Potri.018G116500, Potri.018G116700, Potri.018G118800, Potri.018G119300, Potri.018G120500, Potri.018G121900, Potri.018G123700, Potri.018G125200, Potri.018G129300, Potri.018G135100, Potri.018G141500, Potri.018G141600, Potri.018G143500, Potri.018G144900, Potri.018G145200, Potri.018G148100, Potri.019G000100, Potri.019G001400, Potri.019G002300, Potri.019G004000, Potri.019G004100, Potri.019G007400, Potri.019G009800, Potri.019G010400, Potri.019G011400,
Potri.019G012400, Potri.019G012600, Potri.019G012700, Potri.019G012900, Potri.019G013000, Potri.019G017900, Potri.019G019200, Potri.019G020300, Potri.019G023000, Potri.019G023800, Potri.019G028900, Potri.019G031600, Potri.019G032100, Potri.019G033600, Potri.019G036300, Potri.019G036400, Potri.019G037000, Potri.019G041700, Potri.019G044700, Potri.019G044800, Potri.019G047000, Potri.019G047100, Potri.019G049900, Potri.019G052400, Potri.019G056300,
Potri.019G059300, Potri.019G062300, Potri.019G062400, Potri.019G065500, Potri.019G066700, Potri.019G066800, Potri.019G066900, Potri.019G067000, Potri.019G069900, Potri.019G073100, Potri.019G076800, Potri.019G077200, Potri.019G081700, Potri.019G082700, Potri.019G084100, Potri.019G089300, Potri.019G093700, Potri.019G094200, Potri.019G094400, Potri.019G094500, Potri.019G095100, Potri.019G097700, Potri.019G097800, Potri.019G100600, Potri.019G102200,
Potri.019G103400, Potri.019G107100, Potri.019G111300, Potri.019G114100, Potri.019G114300, Potri.019G115400, Potri.019G120300, Potri.019G121600, Potri.019G127700, Potri.019G127800, Potri.019G129000, Potri.019G129800, Potri.019G132200, Potri.T002500, Potri.T002800, Potri.T004400, Potri.T007100, Potri.T007900, Potri.T008000, Potri.T009300, Potri.T010000, Potri.T011700, Potri.T011900, Potri.T012400, Potri.T012700,
Potri.T013600, Potri.T015600, Potri.T015700, Potri.T016100, Potri.T016600, Potri.T017100, Potri.T020300, Potri.T022800, Potri.T024200, Potri.T029200, Potri.T030100, Potri.T035400, Potri.T036000, Potri.T036100, Potri.T037000, Potri.T039900, Potri.T042600, Potri.T043400, Potri.T044000, Potri.T047400, Potri.T048600, Potri.T049900, Potri.T052700, Potri.T054900, Potri.T056600,
Potri.T057300, Potri.T061500, Potri.T061700, Potri.T068300, Potri.T068400, Potri.T069600, Potri.T072500, Potri.T073700, Potri.T077400, Potri.T079800, Potri.T081800, Potri.T087200, Potri.T090900, Potri.T091200, Potri.T091500, Potri.T094400, Potri.T099000, Potri.T099900, Potri.T101300, Potri.T104700, Potri.T113400, Potri.T114500, Potri.T114600, Potri.T115500, Potri.T115700,
Potri.T116900, Potri.T117600, Potri.T119700, Potri.T121300, Potri.T124000, Potri.T125100, Potri.T129900, Potri.T134100, Potri.T139000, Potri.T144400, Potri.T153400, Potri.T155800, Potri.T157300, Potri.T158400, Potri.T161500, Potri.T164800, Potri.T164900, Potri.T166500, Potri.T169400, Potri.T172200, Potri.T174700, Potri.T175000, Potri.T175900, Potri.T176300, Potri.T177300,
Potri.T178300, Potri.T178500, Potri.T181200, Potri.T182100

Regulon: Potri.005G233300 targets
